Chloroalkane and chloroalkene degradation - Corynebacterium silvaticum
KEGG pathway csil00625
Organism: Corynebacterium silvaticum (Prokaryotes > Bacteria > Actinomycetota > Corynebacterium)
Projected from a reference pathway through KEGG orthologs, so not all of it need apply to this organism.
Class: Metabolism > Xenobiotics biodegradation and metabolism

[Reactions]
  trans-3-Chloro-2-propene-1-ol => trans-3-Chloroallyl aldehyde. trans-3-Chloro-2-propene-1-ol + NAD+ <=> trans-3-Chloroallyl aldehyde + NADH + H+ (R05233, EC 1.1.1.1). Catalysed by alcohol dehydrogenase, propanol-preferring: CBE74_10820.
  cis-3-Chloro-2-propene-1-ol => cis-3-Chloroallyl aldehyde. cis-3-Chloro-2-propene-1-ol + NAD+ <=> cis-3-Chloroallyl aldehyde + NADH + H+ (R05234, EC 1.1.1.1). Catalysed by alcohol dehydrogenase, propanol-preferring: CBE74_10820.
